Receptor: Stab2
Organism: Rattus norvegicus
Protein name: Stabilin-2 (Fragment)

Ligands in cell-cell communication lists:
1. Postn: listed by ConnectomeDB2025; inferred from the human pair; PMID 36325910
2. Reln (Reelin): listed by ConnectomeDB2025; inferred from the human pair; PMID 36325910
3. Tgfbi: listed by ConnectomeDB2025; inferred from the human pair; PMID 36325910
4. Vwf (von Willebrand factor (Fragment)): listed by ConnectomeDB2025; inferred from the human pair; PMID 30124466